Organism: Mucor plumbeus. Proteins placed by automatic annotation (unreviewed entries).

Sub-pathway: D-glyceraldehyde 3-phosphate and acetaldehyde from 2-deoxy-alpha-D-ribose 1-phosphate
Step 2 of 2: deoxyribose-phosphate aldolase (EC 4.1.2.4). Genes: INT46_006711 (A0A8H7V4L8)
  2-deoxy-D-ribose 5-phosphate = D-glyceraldehyde 3-phosphate + acetaldehyde [RHEA:12821]

Pathway: 2-deoxy-D-ribose 1-phosphate degradation (carbohydrate degradation) in Mucor plumbeus.
